Isoleucine biosynthesis from threonine

Organism: Physcomitrella patens
Source: Plant Reactome R-PPA-1119460; GO: L-isoleucine biosynthetic process (GO:1901705)

Inferred computationally, by protein orthology, from the curated rice pathway; names of forms and residue numbers follow that pathway's proteins.

Parent pathway: Amino acid biosynthesis

Steps in order:

Reaction 1: threonine ammonia-lyase
Equation: L-Thr -> 2OBUTA + NH3
Takes place in: cytosol
Catalysed by: LOC112286577, threonine deaminase activity (EC 4.3.1.19)
Where:
  L-Thr = L-threonine zwitterion
  2OBUTA = 2-oxobutanoate
Leads to: step 2

Reaction 2: acetolactate synthase
Equation: 2OBUTA + PYR -> 2-aceto-2-hydroxy-butyrate + CO2
Takes place in: cytosol
Catalysed by: acetolactate synthase, acetolactate synthase activity (EC 2.2.1.6)
Where:
  PYR = pyruvate
  2-aceto-2-hydroxy-butyrate = (S)-2-acetyl-2-hydroxybutanoic acid
  acetolactate synthase = any of Homologues of ACT domain containing protein (LOC_OS02G39570.1), Homologues of thiamine pyrophosphate enzyme (LOC_OS02G30630.1), Homologues of Indole-3-pyruvic acid decarboxylase (LOC_OS07G49250.1), Homologues of CBS domain containing membrane protein (LOC_OS03G52690.1), Homologues of tartronate-semialdehyde synthase, Homologues of Indole-3-pyruvic acid decarboxylase (LOC_OS05G39320.1)
  Homologues of ACT domain containing protein (LOC_OS02G39570.1) = any of Pp3c21_6120, LOC112275206
  Homologues of thiamine pyrophosphate enzyme (LOC_OS02G30630.1) = any of Pp3c20_22440, LOC112287673
  Homologues of Indole-3-pyruvic acid decarboxylase (LOC_OS07G49250.1) = any of LOC112280335, Pp3c3_12170, LOC112280457, LOC112294195, LOC112272626
  Homologues of CBS domain containing membrane protein (LOC_OS03G52690.1) = any of Pp3c25_12010, LOC112293903, LOC112282633
  Homologues of tartronate-semialdehyde synthase = any of LOC112272626, LOC112280335, LOC112294195, LOC112280457
  Homologues of Indole-3-pyruvic acid decarboxylase (LOC_OS05G39320.1) = any of LOC112294195, LOC112272626, LOC112280335, LOC112280457
Leads to: step 3

Reaction 3: ketol-acid reductoisomerase
Equation: 2-aceto-2-hydroxy-butyrate + NADPH + H+ -> 2,3-dihydroxy-3-methylvalerate + NADP+
Takes place in: cytosol
Catalysed by: Homologues of ketol-acid reductoisomerase (LOC_OS05G49800.1), ketol-acid reductoisomerase activity (EC 1.1.1.86)
Where:
  2,3-dihydroxy-3-methylvalerate = (2R,3R)-2,3-dihydroxy-3-methylpentanoic acid
  Homologues of ketol-acid reductoisomerase (LOC_OS05G49800.1) = any of LOC112296085, LOC112274346
Leads to: step 4

Reaction 4: dihydroxy-acid dehydratase
Equation: 2,3-dihydroxy-3-methylvalerate -> 2-keto-3-methyl-valerate + H2O
Takes place in: cytosol
Catalysed by: LOC112288744, dihydroxy-acid dehydratase activity (EC 4.2.1.9)
Where:
  2-keto-3-methyl-valerate = (S)-3-methyl-2-oxovaleric acid
Leads to: step 5

Reaction 5: branched-chain amino acid aminotransferase
Equation: 2-keto-3-methyl-valerate + L-Glu -> L-Ile + 2OG
Takes place in: cytosol
Catalysed by: Homologues of cytokinin-O-glucosyltransferase 2 (LOC_OS04G25800.1), branched-chain-amino-acid:2-oxoglutarate transaminase activity (EC 2.6.1.42)
Where:
  L-Glu = L-glutamate(1-)
  L-Ile = L-isoleucine zwitterion
  2OG = 2-oxoglutarate(2-)
  Homologues of cytokinin-O-glucosyltransferase 2 (LOC_OS04G25800.1) = any of LOC112288072, LOC112280560

Participating genes (18): LOC112272626, LOC112274346, LOC112275206, LOC112280335, LOC112280457, LOC112280560, LOC112282633, LOC112286577, LOC112287673, LOC112288072, LOC112288744, LOC112293903, LOC112294195, LOC112296085, Pp3c20_22440, Pp3c21_6120, Pp3c25_12010, Pp3c3_12170